Organism: Paraglaciecola mesophila. Proteins placed by automatic annotation (unreviewed entries).

Member: lipid IVA 3-deoxy-D-manno-octulosonic acid transferase (EC 2.4.99.12). Genes: FX988_02555 (A0A857JK63)
  lipid IVA (E. coli) + CMP-3-deoxy-beta-D-manno-octulosonate = alpha-Kdo-(2->6)-lipid IVA (E. coli) + CMP + H(+) [RHEA:28066]
Member: 3-deoxy-D-manno-octulosonic acid kinase (EC 2.7.1.166). Genes: kdkA (FX988_02557, A0A857JJS3)
  an alpha-Kdo-(2->6)-lipid IVA + ATP = a 4-O-phospho-alpha-Kdo-(2->6)-lipid IVA + ADP + H(+) [RHEA:74271]

Pathway: LPS core biosynthesis (bacterial outer membrane biogenesis) in Paraglaciecola mesophila.
